L-isoleucine biosynthesis in Micromonospora chaiyaphumensis

Class: Amino-acid biosynthesis. Proteins placed by automatic annotation (unreviewed entries).

Sub-pathway: 2-oxobutanoate from pyruvate
Step 1 of 3: (R)-citramalate synthase (EC 2.3.3.21). Genes: GA0070214_110219 (A0A1C4YYU7)
  pyruvate + acetyl-CoA + H2O = (3R)-citramalate + CoA + H(+) [RHEA:19045]

Sub-pathway: L-isoleucine from 2-oxobutanoate
Step 1 of 4: acetolactate synthase (EC 2.2.1.6). Genes: GA0070214_110232 (A0A1C4YYX5), GA0070214_110231 (A0A1C4YZ33)
  2 pyruvate + H(+) = (2S)-2-acetolactate + CO2 [RHEA:25249]
Step 2 of 4: ketol-acid reductoisomerase (NADP(+)) (EC 1.1.1.86); ketol-acid reductoisomerase [NAD(P)(+)] (EC 1.1.1.383). Genes: ilvC (GA0070214_110230, A0A1C4YYX8)
  (2R)-2,3-dihydroxy-3-methylbutanoate + NADP(+) = (2S)-2-acetolactate + NADPH + H(+) [RHEA:22068]
  (2R,3R)-2,3-dihydroxy-3-methylpentanoate + NADP(+) = (S)-2-ethyl-2-hydroxy-3-oxobutanoate + NADPH + H(+) [RHEA:13493]
Step 3 of 4: dihydroxy-acid dehydratase (EC 4.2.1.9). Genes: ilvD (GA0070214_110234, A0A1C4YZ84)
  (2R)-2,3-dihydroxy-3-methylbutanoate = 3-methyl-2-oxobutanoate + H2O [RHEA:24809]
  (2R,3R)-2,3-dihydroxy-3-methylpentanoate = (S)-3-methyl-2-oxopentanoate + H2O [RHEA:27694]
Step 4 of 4: branched-chain-amino-acid transaminase (EC 2.6.1.42). Genes: GA0070214_110224 (A0A1C4YYX2)
  L-leucine + 2-oxoglutarate = 4-methyl-2-oxopentanoate + L-glutamate [RHEA:18321]
  L-isoleucine + 2-oxoglutarate = (S)-3-methyl-2-oxopentanoate + L-glutamate [RHEA:24801]
  L-valine + 2-oxoglutarate = 3-methyl-2-oxobutanoate + L-glutamate [RHEA:24813]
